Organism: Geoalkalibacter subterraneus Red1, genome GCF_000827125.1 (Thermodesulfobacteriota); 7 of 46 orthologous groups of one pathway present.

- Cas3, CRISPR-Cas type I system-associated endonuclease/helicase Cas3 (COG1203): GSUB_RS06160 (WP_040199758.1, 730 aa)
- Cas2, CRISPR/Cas system-associated endoribonuclease Cas2 (COG1343): GSUB_RS06195 (WP_040199767.1, 96 aa)
- Cas4, CRISPR/Cas system-associated exonuclease Cas4, RecB family (COG1468): GSUB_RS06185 (WP_052464646.1, 224 aa)
- Cas1, CRISPR-Cas system-associated integrase Cas1 (COG1518): GSUB_RS06190 (WP_040199765.1, 343 aa)
- Cas7, CRISPR-Cas system type I effector complex subunit Cas7,  RAMP superfamily (COG3649): GSUB_RS06175 (WP_040199762.1, 286 aa)
- Cas6a, CRISPR/Cas system endoribonuclease Cas6, RAMP superfamily (COG5551): GSUB_RS10540 (WP_040200726.1, 312 aa)
- Cas8c, CRISPR-Cas system type I-C effector complex large subunit Cas8c (COG5941): GSUB_RS06170 (WP_040199761.1, 583 aa)
Not found in this genome: Csm5 (COG1332), Cmr4 (COG1336), Csm3 (COG1337), Cas10 (COG1353), Cmr1 (COG1367), Csm2 (COG1421), Csx1 (COG1517), Csm4 (COG1567), Cas6 (COG1583), Cmr6 (COG1604), Cas5 (COG1688), Cmr3 (COG1769), Cas7 (COG1857), Cas3 (COG2254), Cmr5 (COG3337), Csa3 (COG3415), Cas9 (COG3513), Csm6 (COG4006), Cas4 (COG4343), Cas10d (COG5930), Cas12a (COG5931), Cas3f (COG5932), Cas5f (COG5933), Cas6e (COG5934), Cas6f (COG5935), Cas7f (COG5936), Cas8a4 (COG5937), Cas8b1 (COG5938), Cas8b2 (COG5939), Cas8b3 (COG5940), Cas8e (COG5942), Cas8f (COG5943), Cas8g1 (COG5944), Csb1gr7 (COG5945), Csb5gr5 (COG5946), Csc1gr5 (COG5947), Csc2gr7 (COG5948), Cse2gr11 (COG5949), Csx10gr5 (COG5950)

Pathway or system: CRISPR-Cas system.
